L-lysine degradation via saccharopine pathway in Seohaeicola zhoushanensis

Class: Amino-acid degradation. Proteins placed by automatic annotation (unreviewed entries).

Sub-pathway: glutaryl-CoA from L-lysine
Step 6 of 6: dihydrolipoyllysine-residue succinyltransferase (EC 2.3.1.61). Genes: sucB (GCM10017056_07570, A0A8J3M4H4)
  N(6)-[(R)-dihydrolipoyl]-L-lysyl-[protein] + succinyl-CoA = N(6)-[(R)-S(8)-succinyldihydrolipoyl]-L-lysyl-[protein] + CoA [RHEA:15213]
